MapMan bin: Cytoskeleton organisation > microtubular network > microtubule dynamics > cortical microtubule organisation > Exocyst complex recruiting factor (VETH)
Species: Beta vulgaris
Database: MapMan bin assignment (PLAZA 5.0)
Identifier: 20.1.5.4.1
Parent bin: Cytoskeleton organisation > microtubular network > microtubule dynamics > cortical microtubule organisation

Genes assigned to this bin (2):
- EL10Ac1g01014
- EL10Ac4g09664
